Pathway: Biotin metabolism - Candidatus Tenderia electrophaga
KEGG pathway tee00780
Organism: Candidatus Tenderia electrophaga (Prokaryotes > Bacteria > other Gammaproteobacteria > Tenderia)
Derived from the reference map by orthology, which does not show that the pathway is active here.
Class: Metabolism > Metabolism of cofactors and vitamins

Pimeloyl-ACP biosynthesis, BioC-BioH pathway, malonyl-ACP => pimeloyl-ACP (module M00572, complete in this genome)
(1) Malonyl-[acyl-carrier protein] => Malonyl-[acp] methyl ester. S-Adenosyl-L-methionine + Malonyl-[acyl-carrier protein] <=> S-Adenosyl-L-homocysteine + Malonyl-[acp] methyl ester (R09543, EC 2.1.1.197). Catalysed by malonyl-CoA O-methyltransferase: Tel_00640.
(2) Malonyl-[acp] methyl ester => 3-Ketoglutaryl-[acp] methyl ester. Malonyl-[acp] methyl ester + Malonyl-[acyl-carrier protein] <=> 3-Ketoglutaryl-[acp] methyl ester + CO2 + Acyl-carrier protein (R10115, EC 2.3.1.179, 2.3.1.41). Catalysed by 3-oxoacyl-[acyl-carrier-protein] synthase I: Tel_12955; 3-oxoacyl-[acyl-carrier-protein] synthase II: Tel_09455.
(3) 3-Ketoglutaryl-[acp] methyl ester => 3-Hydroxyglutaryl-[acp] methyl ester. 3-Ketoglutaryl-[acp] methyl ester + NADPH + H+ <=> 3-Hydroxyglutaryl-[acp] methyl ester + NADP+ (R10116, EC 1.1.1.100). Catalysed by 3-oxoacyl-[acyl-carrier protein] reductase: fabG (Tel_09465).
(4) 3-Hydroxyglutaryl-[acp] methyl ester => Enoylglutaryl-[acp] methyl ester. 3-Hydroxyglutaryl-[acp] methyl ester <=> Enoylglutaryl-[acp] methyl ester + H2O (R10117, EC 4.2.1.59). Catalysed by 3-hydroxyacyl-[acyl-carrier-protein] dehydratase: Tel_08080.
(5) Enoylglutaryl-[acp] methyl ester => Glutaryl-[acp] methyl ester. Enoylglutaryl-[acp] methyl ester + NADPH + H+ <=> Glutaryl-[acp] methyl ester + NADP+ (R10118, EC 1.3.1.10). Catalysed by enoyl-[acyl-carrier protein] reductase I: Tel_10425.
(6) Glutaryl-[acp] methyl ester => 3-Ketopimeloyl-[acp] methyl ester. Glutaryl-[acp] methyl ester + Malonyl-[acyl-carrier protein] <=> 3-Ketopimeloyl-[acp] methyl ester + CO2 + Acyl-carrier protein (R10119, EC 2.3.1.179, 2.3.1.41). Catalysed by 3-oxoacyl-[acyl-carrier-protein] synthase I: Tel_12955; 3-oxoacyl-[acyl-carrier-protein] synthase II: Tel_09455.
(7) 3-Ketopimeloyl-[acp] methyl ester => 3-Hydroxypimeloyl-[acp] methyl ester. 3-Ketopimeloyl-[acp] methyl ester + NADPH + H+ <=> 3-Hydroxypimeloyl-[acp] methyl ester + NADP+ (R10120, EC 1.1.1.100). Catalysed by 3-oxoacyl-[acyl-carrier protein] reductase: fabG.
(8) 3-Hydroxypimeloyl-[acp] methyl ester => Enoylpimeloyl-[acp] methyl ester. 3-Hydroxypimeloyl-[acp] methyl ester <=> Enoylpimeloyl-[acp] methyl ester + H2O (R10121, EC 4.2.1.59). Catalysed by 3-hydroxyacyl-[acyl-carrier-protein] dehydratase: Tel_08080.
(9) Enoylpimeloyl-[acp] methyl ester => Pimeloyl-[acyl-carrier protein] methyl ester. Enoylpimeloyl-[acp] methyl ester + NADPH + H+ <=> Pimeloyl-[acyl-carrier protein] methyl ester + NADP+ (R10122, EC 1.3.1.10). Catalysed by enoyl-[acyl-carrier protein] reductase I: Tel_10425.
(10) Pimeloyl-[acyl-carrier protein] methyl ester => Pimeloyl-[acyl-carrier protein]. Pimeloyl-[acyl-carrier protein] methyl ester + H2O <=> Pimeloyl-[acyl-carrier protein] + Methanol (R09725, EC 3.1.1.85). Catalysed by pimeloyl-[acyl-carrier protein] methyl ester esterase: Tel_00645.

Biotin biosynthesis, pimeloyl-ACP/CoA => biotin (module M00123, complete in this genome)
(1) Pimeloyl-[acyl-carrier protein] => 8-Amino-7-oxononanoate. Pimeloyl-[acyl-carrier protein] + L-Alanine <=> 8-Amino-7-oxononanoate + Acyl-carrier protein + CO2 (R10124, EC 2.3.1.47). Catalysed by 8-amino-7-oxononanoate synthase: Tel_00650.
(2) New starting compound: Pimeloyl-CoA => 8-Amino-7-oxononanoate. Pimeloyl-CoA + L-Alanine <=> 8-Amino-7-oxononanoate + CoA + CO2 (R03210, EC 2.3.1.47). Catalysed by 8-amino-7-oxononanoate synthase: Tel_00650.
(3) 8-Amino-7-oxononanoate => 7,8-Diaminononanoate. S-Adenosyl-L-methionine + 8-Amino-7-oxononanoate <=> S-Adenosyl-4-methylthio-2-oxobutanoate + 7,8-Diaminononanoate (R03231, EC 2.6.1.62). Catalysed by adenosylmethionine---8-amino-7-oxononanoate aminotransferase: Tel_01450.
(4) 7,8-Diaminononanoate => Dethiobiotin. ATP + 7,8-Diaminononanoate + CO2 <=> ADP + Orthophosphate + Dethiobiotin (R03182, EC 6.3.3.3). Catalysed by dethiobiotin synthetase: Tel_00635.
(5) Dethiobiotin => Biotin. Dethiobiotin + Sulfur donor + 2 S-Adenosyl-L-methionine + 2 e- + 2 H+ <=> Biotin + 2 L-Methionine + 2 5'-Deoxyadenosine (R01078, EC 2.8.1.6). Catalysed by biotin synthase: Tel_00655.

Further reactions
  8-Amino-7-(carboxyamino)nonanoate => Dethiobiotin. 8-Amino-7-(carboxyamino)nonanoate + ATP <=> Dethiobiotin + ADP + Orthophosphate (R12934, EC 6.3.3.3). Catalysed by dethiobiotin synthetase: Tel_00635.
  Biotin => Biotinyl-5'-AMP. ATP + Biotin <=> Diphosphate + Biotinyl-5'-AMP (R01074, EC 6.3.4.15). Catalysed by BirA family transcriptional regulator, biotin operon repressor / biotin---[acetyl-CoA-carboxylase] ligase: Tel_16765.
  Biotinyl-5'-AMP => Holo-[carboxylase]. Biotinyl-5'-AMP + Apo-[carboxylase] <=> AMP + Holo-[carboxylase] (R05145, EC 6.3.4.15). Catalysed by BirA family transcriptional regulator, biotin operon repressor / biotin---[acetyl-CoA-carboxylase] ligase: Tel_16765.

Modules complete in this genome
  Biotin biosynthesis, pimeloyl-ACP/CoA => biotin (M00123)
  Pimeloyl-ACP biosynthesis, BioC-BioH pathway, malonyl-ACP => pimeloyl-ACP (M00572)
